L-glutamate biosynthesis via GLT pathway in Sporisorium graminicola

Class: Amino-acid biosynthesis. Proteins placed by automatic annotation (unreviewed entries).

Sub-pathway: L-glutamate from 2-oxoglutarate and L-glutamine (NAD(+) route)
Step 1 of 1: glutamate synthase (NADH) (EC 1.4.1.14). Genes: EX895_001280 (A0A4U7L3L0)
  2 L-glutamate + NAD(+) = L-glutamine + 2-oxoglutarate + NADH + H(+) [RHEA:13753]
